UDP-alpha-D-xylose biosynthesis in Nonomuraea rhodomycinica

Class: Nucleotide-sugar biosynthesis. Proteins placed by automatic annotation (unreviewed entries).

Other members. Genes: HT134_20085 (A0A7Y6MC45)
